Ribosome - Dictyoglomus turgidum
KEGG pathway dtu03010
Organism: Dictyoglomus turgidum (Prokaryotes > Bacteria > Dictyoglomota > Dictyoglomus)
Derived from the reference map by orthology, which does not show that the pathway is active here.
Only part of this genome's gene assignments is listed here.
Class: Genetic Information Processing > Translation

## Genes
* Dtur_1373: large subunit ribosomal protein L1 [K02863]
* Dtur_1372: large subunit ribosomal protein L10 [K02864]
* Dtur_1374: large subunit ribosomal protein L11 [K02867]
* Dtur_0991: large subunit ribosomal protein L14 [K02874]
* Dtur_0999: large subunit ribosomal protein L15 [K02876]
* Dtur_0988: large subunit ribosomal protein L16 [K02878]
* Dtur_1009: large subunit ribosomal protein L17 [K02879]
* Dtur_0997: large subunit ribosomal protein L18 [K02881]
* Dtur_1312: large subunit ribosomal protein L20 [K02887]
* Dtur_1281: large subunit ribosomal protein L21 [K02888]
* Dtur_0986: large subunit ribosomal protein L22 [K02890]
* Dtur_0983: large subunit ribosomal protein L23 [K02892]
* Dtur_0992: large subunit ribosomal protein L24 [K02895]
* Dtur_0784: large subunit ribosomal protein L25 [K02897]
* Dtur_1280: large subunit ribosomal protein L27 [K02899]
* Dtur_1508: large subunit ribosomal protein L28 [K02902]
* Dtur_0989: large subunit ribosomal protein L29 [K02904]
* Dtur_0981: large subunit ribosomal protein L3 [K02906]
* Dtur_0801: large subunit ribosomal protein L31 [K02909]
* Dtur_0940: large subunit ribosomal protein L32 [K02911]
* Dtur_1377: large subunit ribosomal protein L33 [K02913]
* Dtur_0122: large subunit ribosomal protein L34 [K02914]
* Dtur_1313: large subunit ribosomal protein L35 [K02916]
* Dtur_1004: large subunit ribosomal protein L36 [K02919]
* Dtur_0982: large subunit ribosomal protein L4 [K02926]
* Dtur_0993: large subunit ribosomal protein L5 [K02931]
* Dtur_1371: large subunit ribosomal protein L7/L12 [K02935]
* Dtur_1359: large subunit ribosomal protein L9 [K02939]
* Dtur_1379: small subunit ribosomal protein S1 [K02945]
* Dtur_1006: small subunit ribosomal protein S11 [K02948]
* Dtur_0976: small subunit ribosomal protein S12 [K02950]
* Dtur_1005: small subunit ribosomal protein S13 [K02952]
* Dtur_0994: small subunit ribosomal protein S14 [K02954]
* Dtur_1145: small subunit ribosomal protein S15 [K02956]
* Dtur_1537: small subunit ribosomal protein S16 [K02959]
* Dtur_0990: small subunit ribosomal protein S17 [K02961]
* Dtur_1361: small subunit ribosomal protein S18 [K02963]
* Dtur_0985: small subunit ribosomal protein S19 [K02965]
* Dtur_1203: small subunit ribosomal protein S2 [K02967]
* Dtur_1330: small subunit ribosomal protein S21 [K02970]
* Dtur_0987: small subunit ribosomal protein S3 [K02982]
* Dtur_1007: small subunit ribosomal protein S4 [K02986]
* Dtur_0998: small subunit ribosomal protein S5 [K02988]
* Dtur_1363: small subunit ribosomal protein S6 [K02990]
* Dtur_0977: small subunit ribosomal protein S7 [K02992]
* Dtur_0995: small subunit ribosomal protein S8 [K02994]
* Dtur_1015: small subunit ribosomal protein S9 [K02996]
